A KEGG organism pathway
Organism: Mycobacterium lepraemurium (Prokaryotes > Bacteria > Actinomycetota > Mycobacterium)
Derived from the reference map by orthology, which does not show that the pathway is active here.

## Genes
* MLM_3041: D-alanine--D-alanine ligase [K01921; EC 6.3.2.4]
* MLM_3535: alanine racemase [K01775; EC 5.1.1.1]
* MLM_2020: UDP-N-acetylmuramoylalanyl-D-glutamyl-2,6-diaminopimelate--D-alanyl-D-alanine ligase [K01929; EC 6.3.2.10]
* MLM_2021: phospho-N-acetylmuramoyl-pentapeptide-transferase [K01000; EC 2.7.8.13]
* MLM_2024: UDP-N-acetylglucosamine--N-acetylmuramyl-(pentapeptide) pyrophosphoryl-undecaprenol N-acetylglucosamine transferase [K02563; EC 2.4.1.227]

The pathway described above: Vancomycin resistance - Mycobacterium lepraemurium
KEGG pathway mlp01502
Class: Human Diseases > Drug resistance: antimicrobial
